One subsystem of phaeogem Fistulifera solaris, a genome-scale metabolic model of Fistulifera solaris: 3 reactions and 6 genes.

1. 5'-deoxyadenosine nuclosidase
   5'-deoxyadenosine + H2O → 5-deoxy-D-ribose + adenine  (cytosol)
   Genes: (FisN_8Hh363 and FisN_8Lh363) or (FisN_6Lh073 and FisN_6Hh073)

2. 5-methylthioribose kinase
   ATP + 5-deoxy-D-ribose → ADP + 5-deoxy-α-D-ribose 1-phosphate + H+  (cytosol)
   Genes: FisN_2Hh131 and FisN_2Lh131

3. RXN-21315
   5-deoxy-α-D-ribose 1-phosphate ⇌ 5-deoxy-D-ribulose 1-phosphate  (cytosol)
   Genes: FisN_2Hh131 and FisN_2Lh131

Genes: FisN_2Hh131, FisN_2Lh131, FisN_8Hh363, FisN_8Lh363, FisN_6Lh073, FisN_6Hh073

Subsystem: 5'-deoxyadenosine degradation II